DNA replication in Hydrogenivirga caldilitoris

Class: Genetic information processing. Proteins placed by automatic annotation (unreviewed entries).

Member: ribonucleoside-diphosphate reductase (EC 1.17.4.1). Genes: BCF55_1837 (A0A497XRB5), BCF55_1838 (A0A497XRF3)
  a 2'-deoxyribonucleoside 5'-diphosphate + [thioredoxin]-disulfide + H2O = a ribonucleoside 5'-diphosphate + [thioredoxin]-dithiol [RHEA:23252]
